One subsystem of EMBL GEMs Campylobacter cuniculorum DSM 23162 LMG 24588, a genome-scale metabolic model of Campylobacter cuniculorum DSM 23162 LMG 24588: 3 reactions and 2 genes.
The model file names no subsystems; reactions are grouped by the subsystem or pathway that their identifiers have in BiGG, VMH, KEGG or MetaCyc, so a group may be only a fragment of its pathway.

- Dihydroneopterin -> Glycolaldehyde + 2 Amino 4 hydroxy 6 hydroxymethyl 7 8 dihydropteridine in the cytosol. Dihydroneopterin aldolase, no gene assigned.
- 4-Aminobenzoate + 2 Amino 4 hydroxy 6 hydroxymethyl 7 8 dihydropteridine -> Dihydropteroate + H2O in the cytosol. Dihydropteroate synthase, encoded by WP_027306471.1.
- Chorismate + Ammonium -> 4-amino-4-deoxychorismate + H2O in the cytosol. PABB (EC 2.6.1.85), encoded by WP_027306385.1.

Subsystem: Folate biosynthesis